Cellulose degradation in Tremella mesenterica

Class: Glycan metabolism. Proteins placed by automatic annotation (unreviewed entries).

Other members. Genes: M231_02303 (A0A4Q1BRC6)
